A KEGG organism pathway
Organism: Miniphocaeibacter halophilus (Prokaryotes > Bacteria > other Bacillota > Miniphocaeibacter)
Genes are placed on KEGG's reference pathway by orthology. The organism may not use every step.

Interactions and regulation (reference wiring, genes placed by orthology)
Key: -> activation, -| inhibition, => induced expression, =| repressed expression, --- binding, -+- dissociation, ..> indirect effect, -/- lost interaction, ... state change.
Vancomycin is linked to JFY71_02820 [vanSB] (relation type not given)
JFY71_02820 [vanSB] -> JFY71_02825 [vanRB] (phosphorylation)
JFY71_02825 [vanRB] => JFY71_00255 [vanY]

Genes
JFY71_02820: HAMP domain-containing histidine kinase [K18345; EC 2.7.13.3]
JFY71_02825: response regulator transcription factor [K18344]
JFY71_03190: D-alanine--D-alanine ligase [K01921; EC 6.3.2.4]
alr (JFY71_09250): alanine racemase [K01775; EC 5.1.1.1]
JFY71_03195: UDP-N-acetylmuramoyl-tripeptide--D-alanyl-D-alanine ligase [K01929; EC 6.3.2.10]
JFY71_09435: phospho-N-acetylmuramoyl-pentapeptide-transferase [K01000; EC 2.7.8.13]
murG (JFY71_09450): undecaprenyldiphospho-muramoylpentapeptide beta-N-acetylglucosaminyltransferase [K02563; EC 2.4.1.227]
JFY71_00255: D-alanyl-D-alanine carboxypeptidase family protein [K07260; EC 3.4.17.14]

This pathway is Vancomycin resistance - Miniphocaeibacter halophilus.
KEGG pathway mhap01502
Class: Human Diseases > Drug resistance: antimicrobial
